# Terpenoid backbone biosynthesis - Sphingomonas cannabina
KEGG pathway scab00900
Organism: Sphingomonas cannabina (Prokaryotes > Bacteria > Alphaproteobacteria > Sphingomonas)
Genes are placed on KEGG's reference pathway by orthology. The organism may not use every step.
Class: Metabolism > Metabolism of terpenoids and polyketides

## C5 isoprenoid biosynthesis, non-mevalonate pathway (module M00096, partly present)
1) D-Glyceraldehyde 3-phosphate + Pyruvate <=> 1-Deoxy-D-xylulose 5-phosphate. Pyruvate + D-Glyceraldehyde 3-phosphate <=> 1-Deoxy-D-xylulose 5-phosphate + CO2 (R05636, EC 2.2.1.7). Catalysed by 1-deoxy-D-xylulose-5-phosphate synthase: dxs (LZK98_16975).
2) 1-Deoxy-D-xylulose 5-phosphate => 2-C-Methyl-D-erythritol 4-phosphate. 2-C-Methyl-D-erythritol 4-phosphate + NADP+ <=> 1-Deoxy-D-xylulose 5-phosphate + NADPH + H+ (R05688, EC 1.1.1.267). Catalysed by 1-deoxy-D-xylulose-5-phosphate reductoisomerase: LZK98_12340.
3) 2-C-Methyl-D-erythritol 4-phosphate => 4-(Cytidine 5'-diphospho)-2-C-methyl-D-erythritol. 2-C-Methyl-D-erythritol 4-phosphate + CTP <=> 4-(Cytidine 5'-diphospho)-2-C-methyl-D-erythritol + Diphosphate (R05633, EC 2.7.7.60). Catalysed by 2-C-methyl-D-erythritol 4-phosphate cytidylyltransferase / 2-C-methyl-D-erythritol 2,4-cyclodiphosphate synthase: LZK98_12190.
4) 4-(Cytidine 5'-diphospho)-2-C-methyl-D-erythritol => 2-Phospho-4-(cytidine 5'-diphospho)-2-C-methyl-D-erythritol. 4-(Cytidine 5'-diphospho)-2-C-methyl-D-erythritol + ATP <=> 2-Phospho-4-(cytidine 5'-diphospho)-2-C-methyl-D-erythritol + ADP (R05634, EC 2.7.1.148). Catalysed by 4-diphosphocytidyl-2-C-methyl-D-erythritol kinase: LZK98_10995.
5) 2-Phospho-4-(cytidine 5'-diphospho)-2-C-methyl-D-erythritol => 2-C-Methyl-D-erythritol 2,4-cyclodiphosphate. 2-Phospho-4-(cytidine 5'-diphospho)-2-C-methyl-D-erythritol <=> 2-C-Methyl-D-erythritol 2,4-cyclodiphosphate + CMP (R05637, EC 4.6.1.12). Catalysed by 2-C-methyl-D-erythritol 4-phosphate cytidylyltransferase / 2-C-methyl-D-erythritol 2,4-cyclodiphosphate synthase: LZK98_12190.
6) 2-C-Methyl-D-erythritol 2,4-cyclodiphosphate => 1-Hydroxy-2-methyl-2-butenyl 4-diphosphate. 2-C-Methyl-D-erythritol 2,4-cyclodiphosphate + 2 Reduced ferredoxin <=> 1-Hydroxy-2-methyl-2-butenyl 4-diphosphate + H2O + 2 Oxidized ferredoxin (R08689, EC 1.17.7.1). Catalysed by (E)-4-hydroxy-3-methylbut-2-enyl-diphosphate synthase: ispG (LZK98_05785). Alternatively: 1-Hydroxy-2-methyl-2-butenyl 4-diphosphate + H2O + Oxidized flavodoxin <=> 2-C-Methyl-D-erythritol 2,4-cyclodiphosphate + Reduced flavodoxin (R10859, EC 1.17.7.3). Catalysed by (E)-4-hydroxy-3-methylbut-2-enyl-diphosphate synthase: ispG.
7) 1-Hydroxy-2-methyl-2-butenyl 4-diphosphate => Isopentenyl diphosphate. 1-Hydroxy-2-methyl-2-butenyl 4-diphosphate + 2 Reduced ferredoxin + 2 H+ <=> Isopentenyl diphosphate + 2 Oxidized ferredoxin + H2O (R05884, EC 1.17.7.4). Catalysed by 4-hydroxy-3-methylbut-2-en-1-yl diphosphate reductase: ispH (LZK98_15920).
8) Isopentenyl diphosphate <=> Dimethylallyl diphosphate. Reaction R01123. No gene is listed for this step.

## C10-C20 isoprenoid biosynthesis, bacteria (module M00364, partly present)
1) Dimethylallyl diphosphate + Isopentenyl diphosphate => Geranyl diphosphate. Dimethylallyl diphosphate + Isopentenyl diphosphate <=> Diphosphate + Geranyl diphosphate (R01658, EC 2.5.1.1). Catalysed by farnesyl diphosphate synthase: LZK98_16815.
2) Geranyl diphosphate + Isopentenyl diphosphate => trans,trans-Farnesyl diphosphate. Geranyl diphosphate + Isopentenyl diphosphate <=> Diphosphate + trans,trans-Farnesyl diphosphate (R02003, EC 2.5.1.10). Catalysed by farnesyl diphosphate synthase: LZK98_16815.
3) trans,trans-Farnesyl diphosphate + Isopentenyl diphosphate => Geranylgeranyl diphosphate. Reaction R02061. No gene is listed for this step.

## Further reactions
- Acetyl-CoA <=> Acetoacetyl-CoA. 2 Acetyl-CoA <=> CoA + Acetoacetyl-CoA (R00238, EC 2.3.1.9). Catalysed by acetyl-CoA C-acetyltransferase: LZK98_07085, LZK98_08035, LZK98_14560.
- 1-Hydroxy-2-methyl-2-butenyl 4-diphosphate => Dimethylallyl diphosphate. Dimethylallyl diphosphate + 2 Oxidized ferredoxin + H2O <=> 1-Hydroxy-2-methyl-2-butenyl 4-diphosphate + 2 Reduced ferredoxin + 2 H+ (R08210, EC 1.17.7.4). Catalysed by 4-hydroxy-3-methylbut-2-en-1-yl diphosphate reductase: ispH.
- trans,trans-Farnesyl diphosphate => di-trans,poly-cis-Undecaprenyl diphosphate. trans,trans-Farnesyl diphosphate + 8 Isopentenyl diphosphate <=> di-trans,poly-cis-Undecaprenyl diphosphate + 8 Diphosphate (R06447, EC 2.5.1.31). Catalysed by undecaprenyl diphosphate synthase: uppS (LZK98_12350).
- trans,trans-Farnesyl diphosphate => all-trans-Octaprenyl diphosphate. trans,trans-Farnesyl diphosphate + 5 Isopentenyl diphosphate <=> all-trans-Octaprenyl diphosphate + 5 Diphosphate (R09248, EC 2.5.1.90). Catalysed by octaprenyl-diphosphate synthase: LZK98_02120.
